Phosphatidylglycerol biosynthesis in Vibrio hangzhouensis

Class: Phospholipid metabolism. Proteins placed by automatic annotation (unreviewed entries).

Sub-pathway: phosphatidylglycerol from CDP-diacylglycerol
Step 2 of 2: phosphatidylglycerophosphatase (EC 3.1.3.27). Genes: SAMN04488244_11917 (A0A1H6B463)
  a 1,2-diacyl-sn-glycero-3-phospho-(1'-sn-glycero-3'-phosphate) + H2O = a 1,2-diacyl-sn-glycero-3-phospho-(1'-sn-glycerol) + phosphate [RHEA:33751]
